One subsystem of EMBL GEMs Dendrosporobacter quercicolus DSM 1736, a genome-scale metabolic model of Dendrosporobacter quercicolus DSM 1736: 62 reactions and 1 gene.
The model file names no subsystems; reactions are grouped by the subsystem or pathway that their identifiers have in BiGG, VMH, KEGG or MetaCyc, so a group may be only a fragment of its pathway.

1. 3 hydroxyphenylacetic acid transport via diffusion extracellular to periplasm
   3 Hydroxyphenylacetic acid [extracellular space] ⇌ 3 Hydroxyphenylacetic acid [periplasm]

2. LalaDgluMdapDala (pentapeptide) transport via diffusion (extracellular to periplasm)
   L-alanine-D-glutamate-meso-2,6-diaminoheptanedioate-D-alanine [extracellular space] ⇌ L-alanine-D-glutamate-meso-2,6-diaminoheptanedioate-D-alanine [periplasm]

3. 5-Dehydro-D-gluconate transport via diffusion (extracellular to periplasm)
   5-Dehydro-D-gluconate [extracellular space] ⇌ 5-Dehydro-D-gluconate [periplasm]

4. Acetate transport via diffusion (extracellular to periplasm)
   Acetate [extracellular space] ⇌ Acetate [periplasm]
   Genes: WP_092074618.1

5. Adenine transport via diffusion (extracellular to periplasm)
   Adenine [extracellular space] ⇌ Adenine [periplasm]

6. GlcNAc-anhMurNAc transport via diffusion (extracellular to periplasm)
   N-Acetyl-D-glucosamine(anhydrous)N-Acetylmuramic acid [extracellular space] ⇌ N-Acetyl-D-glucosamine(anhydrous)N-Acetylmuramic acid [periplasm]

7. Arsenite transport via diffusion (extracellular to periplasm)
   Arsenite [extracellular space] ⇌ Arsenite [periplasm]

8. L-aspartate transport via diffusion (extracellular to periplasm)
   L-Aspartate [extracellular space] ⇌ L-Aspartate [periplasm]

9. Butanesulfonate transport via diffusion (extracellular to periplasm)
   Butanesulfonate [extracellular space] ⇌ Butanesulfonate [periplasm]
   Genes: WP_092074618.1

10. Butyrate transport via diffusion (extracellular to periplasm)
   Butyrate (n-C4:0) [extracellular space] ⇌ Butyrate (n-C4:0) [periplasm]
   Genes: WP_092074618.1

11. Calcium (Ca+2) transport via diffusion (extracellular to periplasm), EC 3.6.3.8
   Calcium [extracellular space] ⇌ Calcium [periplasm]
   Genes: WP_092074618.1

12. Cadmium (Cd+2) transport via diffusion (extracellular to periplasm)
   Cadmium [extracellular space] ⇌ Cadmium [periplasm]
   Genes: WP_092074618.1

13. Citrate transport via diffusion (extracellular to periplasm)
   Citrate [extracellular space] ⇌ Citrate [periplasm]

14. Chloride (Cl-1) transport via diffusion (extracellular to periplasm)
   Chloride [extracellular space] ⇌ Chloride [periplasm]
   Genes: WP_092074618.1

15. CO2 transport via diffusion (extracellular to periplasm)
   CO2 [extracellular space] ⇌ CO2 [periplasm]
   Genes: WP_092074618.1

16. Cobalt (Co+2) transport via diffusion (extracellular to periplasm)
   Co2+ [extracellular space] ⇌ Co2+ [periplasm]
   Genes: WP_092074618.1

17. Copper (Cu+2) transport via diffusion (extracellular to periplasm)
   Cu2+ [extracellular space] ⇌ Cu2+ [periplasm]
   Genes: WP_092074618.1

18. D-Alanine transport via diffusion (extracellular to periplasm)
   D-Alanine [extracellular space] ⇌ D-Alanine [periplasm]

19. D-lactate transport via diffusion (extracellular to periplasm)
   D-Lactate [extracellular space] ⇌ D-Lactate [periplasm]

20. Ethanesulfonate transport via diffusion (extracellular to periplasm)
   Ethanesulfonate [extracellular space] ⇌ Ethanesulfonate [periplasm]
   Genes: WP_092074618.1

21. Ethanol transport via diffusion (extracellular to periplasm)
   Ethanol [extracellular space] ⇌ Ethanol [periplasm]
   Genes: WP_092074618.1

22. Iron (II) transport via diffusion (extracellular to periplasm)
   Fe2+ [extracellular space] ⇌ Fe2+ [periplasm]
   Genes: WP_092074618.1

23. Iron (III) transport via diffusion (extracellular to periplasm)
   Fe3+ [extracellular space] ⇌ Fe3+ [periplasm]
   Genes: WP_092074618.1

24. D-fructose transport via diffusion (extracellular to periplasm)
   D-Fructose [extracellular space] ⇌ D-Fructose [periplasm]

25. Fumarate transport via diffusion (extracellular to periplasm)
   Fumarate [extracellular space] ⇌ Fumarate [periplasm]

26. Glycero-3-phosphocholine transport via diffusion (extracellular to periplasm)
   Sn-Glycero-3-phosphocholine [extracellular space] ⇌ Sn-Glycero-3-phosphocholine [periplasm]

27. D-glucuronat transport via diffusion (extracellular to periplasm)
   D-Glucuronate [extracellular space] ⇌ D-Glucuronate [periplasm]
   Genes: WP_092074618.1

28. Glycerol transport via diffusion (extracellular to periplasm)
   Glycerol [extracellular space] ⇌ Glycerol [periplasm]
   Genes: WP_092074618.1

29. H2O transport via diffusion (extracellular to periplasm)
   H2O [extracellular space] ⇌ H2O [periplasm]
   Genes: WP_092074618.1 (can also be spontaneous)

30. Hydrogen transport via diffusion (extracellular to periplasm)
   H2 [extracellular space] ⇌ H2 [periplasm]
   Genes: WP_092074618.1

31. Proton transport via diffusion (extracellular to periplasm)
   H+ [extracellular space] ⇌ H+ [periplasm]
   Genes: WP_092074618.1

32. Hypoxanthine transport via diffusion (extracellular to periplasm)
   Hypoxanthine [extracellular space] ⇌ Hypoxanthine [periplasm]
   Genes: WP_092074618.1

33. Citrate transport via diffusion extracellular to periplasm
   Isocitrate [extracellular space] ⇌ Isocitrate [periplasm]

34. L-idonate transport via diffusion (extracellular to periplasm)
   L-Idonate [extracellular space] ⇌ L-Idonate [periplasm]

35. L-isoleucine transport via diffusion (extracellular to periplasm)
   L-Isoleucine [extracellular space] ⇌ L-Isoleucine [periplasm]
   Genes: WP_092074618.1

36. Indole transport via diffusion (extracellular to periplasm)
   Indole [extracellular space] ⇌ Indole [periplasm]

37. Inositol transport via diffusion (extracellular to periplasm)
   Myo-Inositol [extracellular space] ⇌ Myo-Inositol [periplasm]

38. Isethionate transport via diffusion (extracellular to periplasm)
   Isethionic acid [extracellular space] ⇌ Isethionic acid [periplasm]
   Genes: WP_092074618.1

39. Potassium transport via diffusion (extracellular to periplasm)
   Potassium [extracellular space] ⇌ Potassium [periplasm]
   Genes: WP_092074618.1

40. L-leucine transport via diffusion (extracellular to periplasm)
   L-Leucine [extracellular space] ⇌ L-Leucine [periplasm]
   Genes: WP_092074618.1

41. L-lactate transport via diffusion (extracellular to periplasm)
   L-Lactate [extracellular space] ⇌ L-Lactate [periplasm]

42. L-lysine transport via diffusion (extracellular to periplasm)
   L-Lysine [extracellular space] ⇌ L-Lysine [periplasm]
   Genes: WP_092074618.1

43. Methanol transport via diffusion (extracellular to periplasm)
   Methanol [extracellular space] ⇌ Methanol [periplasm]
   Genes: WP_092074618.1

44. Magnesium (Mg+2) transport via diffusion (extracellular to periplasm)
   Magnesium [extracellular space] ⇌ Magnesium [periplasm]
   Genes: WP_092074618.1

45. Manganese (Mn+2) transport via diffusion (extracellular to periplasm)
   Mn2+ [extracellular space] ⇌ Mn2+ [periplasm]
   Genes: WP_092074618.1

46. Molybdate transport via diffusion (extracellular to periplasm)
   Molybdate [extracellular space] ⇌ Molybdate [periplasm]
   Genes: WP_092074618.1

47. Methanesulfonate transport via diffusion (extracellular to periplasm)
   Methanesulfonate [extracellular space] ⇌ Methanesulfonate [periplasm]
   Genes: WP_092074618.1

48. Sodium transport via diffusion (extracellular to periplasm)
   Sodium [extracellular space] ⇌ Sodium [periplasm]
   Genes: WP_092074618.1

49. Ammonia transport via diffusion (extracellular to periplasm)
   Ammonium [extracellular space] ⇌ Ammonium [periplasm]
   Genes: WP_092074618.1 (can also be spontaneous)

50. Nickel transport via diffusion (extracellular to periplasm)
   Nickel [extracellular space] ⇌ Nickel [periplasm]
   Genes: WP_092074618.1

51. Nitrite transport via diffusion (extracellular to periplasm)
   Nitrite [extracellular space] ⇌ Nitrite [periplasm]
   Genes: WP_092074618.1

52. Nitrate transport via diffusion (extracellular to periplasm)
   Nitrate [extracellular space] ⇌ Nitrate [periplasm]
   Genes: WP_092074618.1

53. Phosphate transport via diffusion (extracellular to periplasm)
   Phosphate [extracellular space] ⇌ Phosphate [periplasm]
   Genes: WP_092074618.1

54. Propionate transport via diffusion
   Propionate (n-C3:0) [extracellular space] ⇌ Propionate (n-C3:0) [periplasm]
   Genes: WP_092074618.1

55. Pyruvate transport via diffusion (extracellular to periplasm)
   Pyruvate [extracellular space] ⇌ Pyruvate [periplasm]
   Genes: WP_092074618.1

56. Sulfite transport via diffusion (extracellular to periplasm)
   Sulfite [extracellular space] ⇌ Sulfite [periplasm]
   Genes: WP_092074618.1

57. Sulfate transport via diffusion (extracellular to periplasm)
   Sulfate [extracellular space] ⇌ Sulfate [periplasm]
   Genes: WP_092074618.1

58. Taurine transport via diffusion (extracellular to periplasm)
   Taurine [extracellular space] ⇌ Taurine [periplasm]
   Genes: WP_092074618.1

59. Thiosulfate transport via diffusion (extracellular to periplasm)
   Thiosulfate [extracellular space] ⇌ Thiosulfate [periplasm]
   Genes: WP_092074618.1

60. Uracil transport via diffusion (extracellular to periplasm)
   Uracil [extracellular space] ⇌ Uracil [periplasm]

61. L-valine transport via diffusion (extracellular to periplasm)
   L-Valine [extracellular space] ⇌ L-Valine [periplasm]
   Genes: WP_092074618.1

62. Zinc (Zn+2) transport via diffusion (extracellular to periplasm)
   Zinc [extracellular space] ⇌ Zinc [periplasm]
   Genes: WP_092074618.1

Subsystem: Transport, Outer Membrane Porin